Organism: Megasphaera stantonii. Proteins placed by automatic annotation (unreviewed entries).

Sub-pathway: XMP from xanthine
Step 1 of 1: xanthine phosphoribosyltransferase (EC 2.4.2.22). Genes: xpt (DKB62_06175, A0A346AZ81)
  XMP + diphosphate = xanthine + 5-phospho-alpha-D-ribose 1-diphosphate [RHEA:10800]

Pathway: XMP biosynthesis via salvage pathway (purine metabolism) in Megasphaera stantonii.
